EMBL GEMs Clostridium neonatale LCDC no 99 A 005: Fatty Acid Metabolism
Organism: Clostridium neonatale LCDC no 99 A 005
3 reactions.
The model file names no subsystems; reactions are grouped by the subsystem or pathway that their identifiers have in BiGG, VMH, KEGG or MetaCyc, so a group may be only a fragment of its pathway.

reaction | equation | compartment | EC | gene rule | PMID
FAO10 | ATP + 9 CoA + 7 FAD + 8 H2O + 8 NAD+ + Octadecenoate (n-C18:1) -> 9 Acetyl-CoA + AMP + 7 FADH2 + 8 H+ + 8 NADH + Diphosphate | cytosol | - | - | -
Fatty acid oxidation (n-C16:0) | ATP + 8 CoA + 7 FAD + 7 H2O + Hexadecanoate (n-C16:0) + 7 NAD+ -> 8 Acetyl-CoA + AMP + 7 FADH2 + 7 H+ + 7 NADH + Diphosphate | cytosol | - | - | -
Fatty acid oxidation (octadecanoate) | ATP + 9 CoA + 8 FAD + 8 H2O + 8 NAD+ + Octadecanoate (n-C18:0) -> 9 Acetyl-CoA + AMP + 8 FADH2 + 8 H+ + 8 NADH + Diphosphate | cytosol | - | - | -